# Glycine, serine and threonine metabolism - Aliiroseovarius crassostreae
KEGG pathway acro00260
Organism: Aliiroseovarius crassostreae (Prokaryotes > Bacteria > Alphaproteobacteria > Aliiroseovarius)
Projected from a reference pathway through KEGG orthologs, so not all of it need apply to this organism.
Class: Metabolism > Amino acid metabolism

[Ectoine biosynthesis, aspartate => ectoine (module M00033, complete in this genome)]
Step 1: L-Aspartate => 4-Phospho-L-aspartate. ATP + L-Aspartate <=> ADP + 4-Phospho-L-aspartate (R00480, EC 2.7.2.4). Catalysed by aspartate kinase: K3J57_09520, K3J57_13415.
Step 2: 4-Phospho-L-aspartate => L-Aspartate 4-semialdehyde. L-Aspartate 4-semialdehyde + Orthophosphate + NADP+ <=> 4-Phospho-L-aspartate + NADPH + H+ (R02291, EC 1.2.1.11). Catalysed by aspartate-semialdehyde dehydrogenase: K3J57_11680.
Step 3: L-Aspartate 4-semialdehyde => L-2,4-Diaminobutanoate. L-Glutamate + L-Aspartate 4-semialdehyde <=> 2-Oxoglutarate + L-2,4-Diaminobutanoate (R06977, EC 2.6.1.76). Catalysed by diaminobutyrate-2-oxoglutarate transaminase: ectB (K3J57_13405); L-2,4-diaminobutyrate transaminase: K3J57_13455.
Step 4: L-2,4-Diaminobutanoate => N(gamma)-Acetyldiaminobutyrate. L-2,4-Diaminobutanoate + Acetyl-CoA <=> N(gamma)-Acetyldiaminobutyrate + CoA (R06978, EC 2.3.1.178). Catalysed by L-2,4-diaminobutyric acid acetyltransferase: ectA (K3J57_13400).
Step 5: N(gamma)-Acetyldiaminobutyrate => Ectoine. N(gamma)-Acetyldiaminobutyrate <=> H2O + Ectoine (R06979, EC 4.2.1.108). Catalysed by L-ectoine synthase: K3J57_13410, K3J57_15285.

[Serine biosynthesis, glycerate-3P => serine (module M00020, complete in this genome)]
Step 1: 3-Phospho-D-glycerate <=> 3-Phosphonooxypyruvate. 3-Phospho-D-glycerate + NAD+ <=> 3-Phosphonooxypyruvate + NADH + H+ (R01513, EC 1.1.1.95). Catalysed by D-3-phosphoglycerate dehydrogenase / 2-oxoglutarate reductase: K3J57_00360, serA (K3J57_12455).
Step 2: 3-Phosphonooxypyruvate <=> O-Phospho-L-serine. O-Phospho-L-serine + 2-Oxoglutarate <=> 3-Phosphonooxypyruvate + L-Glutamate (R04173, EC 2.6.1.52). Catalysed by phosphoserine aminotransferase: K3J57_12460.
Step 3: O-Phospho-L-serine => L-Serine. O-Phospho-L-serine + H2O <=> L-Serine + Orthophosphate (R00582, EC 3.1.3.3). Catalysed by phosphoserine phosphatase: serB (K3J57_12465).

[Betaine biosynthesis, choline => betaine (module M00555, complete in this genome)]
Step 1: Choline => Betaine aldehyde. Choline + Acceptor <=> Betaine aldehyde + Reduced acceptor (R01025, EC 1.1.99.1). Catalysed by choline dehydrogenase: betA (K3J57_03255).
Step 2: Betaine aldehyde => Betaine. Betaine aldehyde + NAD+ + H2O <=> Betaine + NADH + 2 H+ (R02565, EC 1.2.1.8). Catalysed by betaine-aldehyde dehydrogenase: betB (K3J57_03250). Alternatively: Betaine aldehyde + NADP+ + H2O <=> Betaine + NADPH + 2 H+ (R02566, EC 1.2.1.8). Catalysed by betaine-aldehyde dehydrogenase: betB.

[Glycine cleavage system (module M00621, complete in this genome)]
Step 1: Glycine + Lipoylprotein <=> [Protein]-S8-aminomethyldihydrolipoyllysine + CO2 (R03425, EC 1.4.4.2). Catalysed by glycine cleavage system P protein (glycine dehydrogenase): gcvP (K3J57_15735).
Step 2: [Protein]-S8-aminomethyldihydrolipoyllysine + Tetrahydrofolate <=> Dihydrolipoylprotein + 5,10-Methylenetetrahydrofolate + Ammonia (R04125, EC 2.1.2.10). Catalysed by glycine cleavage system T protein (aminomethyltransferase): gcvT (K3J57_15725).
Step 3: Dihydrolipoylprotein => Lipoylprotein. Dihydrolipoylprotein + NAD+ <=> Lipoylprotein + NADH + H+ (R03815, EC 1.8.1.4). Catalysed by dihydrolipoyl dehydrogenase: lpdA (K3J57_02845), lpdA (K3J57_07580).
Step 4: From the substrate of step 2: Glycine + Tetrahydrofolate => Ammonia + 5,10-Methylenetetrahydrofolate. Glycine + Tetrahydrofolate + NAD+ <=> 5,10-Methylenetetrahydrofolate + Ammonia + CO2 + NADH + H+ (R01221, EC 1.4.1.27). Catalysed by glycine cleavage system P protein (glycine dehydrogenase): gcvP; dihydrolipoyl dehydrogenase: lpdA; glycine cleavage system T protein (aminomethyltransferase): gcvT; glycine cleavage system H protein: gcvH (K3J57_02420), gcvH (K3J57_15730).

[Threonine biosynthesis, aspartate => homoserine => threonine (module M00018, partly present)]
Step 1: L-Aspartate => 4-Phospho-L-aspartate. Reaction R00480 (K3J57_09520, K3J57_13415), as in step 1 of module M00033.
Step 2: 4-Phospho-L-aspartate => L-Aspartate 4-semialdehyde. Reaction R02291 (K3J57_11680), as in step 2 of module M00033.
Step 3: L-Aspartate 4-semialdehyde <=> L-Homoserine. L-Homoserine + NAD+ <=> L-Aspartate 4-semialdehyde + NADH + H+ (R01773, EC 1.1.1.3). Catalysed by homoserine dehydrogenase: K3J57_08175. Alternatively: L-Homoserine + NADP+ <=> L-Aspartate 4-semialdehyde + NADPH + H+ (R01775, EC 1.1.1.3). Catalysed by homoserine dehydrogenase: K3J57_08175.
Step 4: L-Homoserine => O-Phospho-L-homoserine. Reaction R01771. No gene is listed for this step.
Step 5: O-Phospho-L-homoserine => L-Threonine. O-Phospho-L-homoserine + H2O <=> L-Threonine + Orthophosphate (R01466, EC 4.2.3.1). Catalysed by threonine synthase: thrC (K3J57_09595).

[Betaine degradation, bacteria, betaine => pyruvate (module M00975, partly present)]
Step 1: Betaine => N,N-Dimethylglycine. Reaction R13016. No gene is listed for this step.
Step 2: N,N-Dimethylglycine => Sarcosine. N,N-Dimethylglycine + Tetrahydrofolate + Electron-transferring flavoprotein <=> Sarcosine + 5,10-Methylenetetrahydrofolate + Reduced electron-transferring flavoprotein (R01565, EC 1.5.8.4). Catalysed by dimethylglycine dehydrogenase: K3J57_02380, K3J57_13150.
Step 3: Sarcosine => Glycine. Sarcosine + H2O + Oxygen <=> Glycine + Formaldehyde + Hydrogen peroxide (R00610, EC 1.5.3.1). Catalysed by sarcosine oxidase, subunit alpha: K3J57_04865; sarcosine oxidase, subunit beta: K3J57_04855; sarcosine oxidase, subunit delta: K3J57_04860; sarcosine oxidase, subunit gamma: K3J57_04870. Alternatively: Sarcosine + Tetrahydrofolate + Oxygen <=> Glycine + 5,10-Methylenetetrahydrofolate + Hydrogen peroxide (R12967, EC 1.5.3.24). Catalysed by sarcosine oxidase, subunit alpha: K3J57_04865; sarcosine oxidase, subunit beta: K3J57_04855; sarcosine oxidase, subunit delta: K3J57_04860; sarcosine oxidase, subunit gamma: K3J57_04870.
Step 4: Glycine <=> L-Serine. 5,10-Methylenetetrahydrofolate + Glycine + H2O <=> Tetrahydrofolate + L-Serine (R00945, EC 2.1.2.1). Catalysed by glycine hydroxymethyltransferase: K3J57_03635.
Step 5: L-Serine => Pyruvate. L-Serine <=> Pyruvate + Ammonia (R00220, EC 4.3.1.17, 4.3.1.19). Catalysed by L-serine dehydratase: K3J57_08910; threonine dehydratase: K3J57_11030, K3J57_12510, eutB (K3J57_13475), ilvA (K3J57_13705).

[Ectoine degradation, ectoine => aspartate (module M00919, partly present)]
Step 1: Ectoine => N(alpha)-Acetyl-L-2,4-diaminobutyrate. Ectoine + H2O <=> N(alpha)-Acetyl-L-2,4-diaminobutyrate (R09800, EC 3.5.4.44). Catalysed by ectoine hydrolase: K3J57_13480.
Step 2: N(alpha)-Acetyl-L-2,4-diaminobutyrate => L-2,4-Diaminobutanoate. Reaction R09801. No gene is listed for this step.
Step 3: L-2,4-Diaminobutanoate => L-Aspartate 4-semialdehyde. Reaction R06977 (ectB, K3J57_13455), as in step 3 of module M00033.
Step 4: L-Aspartate 4-semialdehyde => L-Aspartate. L-Aspartate 4-semialdehyde + NAD+ + H2O <=> L-Aspartate + NADH + H+ (R09805, EC 1.2.1.-). Catalysed by aspartate-semialdehyde dehydrogenase: K3J57_13460.

[Further reactions]
* L-Cystathionine <=> L-Cysteine. L-Cystathionine + H2O <=> L-Cysteine + Ammonia + 2-Oxobutanoate (R01001, EC 4.4.1.1). Catalysed by cystathionine gamma-lyase: K3J57_06130.
* 5-Hydroxyectoine <=> (2S,3S)-2-Acetamido-3-hydroxy-4-aminobutyrate. 5-Hydroxyectoine + H2O <=> (2S,3S)-2-Acetamido-3-hydroxy-4-aminobutyrate (R13638, EC 3.5.4.44). Catalysed by ectoine hydrolase: K3J57_13480.
* L-Threonine <=> Glycine. L-Threonine <=> Glycine + Acetaldehyde (R00751, EC 4.1.2.48). Catalysed by threonine aldolase: K3J57_02610.
* Glycine => Guanidinoacetate. L-Arginine + Glycine <=> L-Ornithine + Guanidinoacetate (R00565, EC 2.1.4.1). Catalysed by glycine amidinotransferase: K3J57_08005.
* Creatine => Sarcosine. Creatine + H2O <=> Sarcosine + Urea (R01566, EC 3.5.3.3). Catalysed by creatinase: K3J57_04035.
* Glycine => 5-Aminolevulinate. Succinyl-CoA + Glycine <=> 5-Aminolevulinate + CoA + CO2 (R00830, EC 2.3.1.37). Catalysed by 5-aminolevulinate synthase: hemA (K3J57_04825).
* Glycine <=> L-Allothreonine. L-Allothreonine <=> Glycine + Acetaldehyde (R06171, EC 4.1.2.48). Catalysed by threonine aldolase: K3J57_02610.
* L-Threonine => 2-Oxobutanoate. L-Threonine <=> 2-Oxobutanoate + Ammonia (R00996, EC 4.3.1.19). Catalysed by threonine dehydratase: K3J57_11030, K3J57_12510, eutB, ilvA.
* L-Serine => Phosphatidylserine. CDP-diacylglycerol + L-Serine <=> CMP + Phosphatidylserine (R01800, EC 2.7.8.8). Catalysed by CDP-diacylglycerol---serine O-phosphatidyltransferase: pssA (K3J57_15905).
* L-Serine => L-Tryptophan. L-Serine + Indoleglycerol phosphate <=> L-Tryptophan + D-Glyceraldehyde 3-phosphate + H2O (R02722, EC 4.2.1.20). Catalysed by tryptophan synthase alpha chain: trpA (K3J57_10835); tryptophan synthase beta chain: trpB (K3J57_10890), trpB (K3J57_14365).
* D-Glycerate <=> Hydroxypyruvate. D-Glycerate + NAD+ <=> Hydroxypyruvate + NADH + H+ (R01388, EC 1.1.1.81). Catalysed by glyoxylate/hydroxypyruvate reductase: K3J57_02500.
* D-Glycerate <=> Hydroxypyruvate. D-Glycerate + NADP+ <=> Hydroxypyruvate + NADPH + H+ (R01392, EC 1.1.1.79, 1.1.1.81). Catalysed by glyoxylate/hydroxypyruvate reductase: K3J57_02500.
* D-Glycerate => 2-Phospho-D-glycerate. D-Glycerate + ATP <=> 2-Phospho-D-glycerate + ADP (R08572, EC 2.7.1.165). Catalysed by glycerate 2-kinase: K3J57_02900.
* 2-Phospho-D-glycerate <=> 3-Phospho-D-glycerate (R01518, EC 5.4.2.12). Catalysed by 2,3-bisphosphoglycerate-independent phosphoglycerate mutase: gpmI (K3J57_12600).

[Modules complete in this genome]
* Serine biosynthesis, glycerate-3P => serine (M00020)
* Ectoine biosynthesis, aspartate => ectoine (M00033)
* Betaine biosynthesis, choline => betaine (M00555)
* Glycine cleavage system (M00621)
